MapMan bin: Multi-process regulation > calcium-dependent signalling > SnRK2-interacting calcium sensor activities > SCS-clade calcium sensor
Species: Oryza sativa Japonica Group
Database: MapMan bin assignment (MapMan store resource 541)
Identifier: 27.8.3.1
Parent bin: Multi-process regulation > calcium-dependent signalling > SnRK2-interacting calcium sensor activities

Genes assigned to this bin (2):
- LOC4348196 (uncharacterized LOC4348196)
- LOC9270827 (uncharacterized LOC9270827)
